# Carotenoid biosynthesis - Flavobacterium plurextorum
KEGG pathway fplu00906
Organism: Flavobacterium plurextorum (Prokaryotes > Bacteria > Bacteroidota > Flavobacterium)
Genes are placed on KEGG's reference pathway by orthology. The organism may not use every step.
Class: Metabolism > Metabolism of terpenoids and polyketides

Zeaxanthin biosynthesis, lycopene => beta-carotene => zeaxanthin (module M01045, complete in this genome):
1) Lycopene <=> gamma-Carotene (R05341, EC 5.5.1.19). Catalysed by lycopene beta-cyclase: NLG42_04270.
2) gamma-Carotene <=> beta-Carotene (R03824, EC 5.5.1.19). Catalysed by lycopene beta-cyclase: NLG42_04270.
3) beta-Carotene => beta-Cryptoxanthin. beta-Carotene + 2 Reduced ferredoxin + H+ + Oxygen <=> beta-Cryptoxanthin + 2 Oxidized ferredoxin + H2O (R07558, EC 1.14.15.24). Catalysed by beta-carotene 3-hydroxylase: NLG42_00350.
4) beta-Cryptoxanthin => Zeaxanthin. beta-Cryptoxanthin + 2 Reduced ferredoxin + H+ + Oxygen <=> Zeaxanthin + 2 Oxidized ferredoxin + H2O (R07559, EC 1.14.15.24). Catalysed by beta-carotene 3-hydroxylase: NLG42_00350.

Lutein biosynthesis, plants, lycopene => lutein (module M01040, partly present):
1) Lycopene => delta-Carotene. Reaction R06963. No gene is listed for this step.
2) delta-Carotene <=> alpha-Carotene (R06962, EC 5.5.1.19). Catalysed by lycopene beta-cyclase: NLG42_04270.
3) alpha-Carotene => Zeinoxanthin. alpha-Carotene + 2 Reduced ferredoxin + H+ + Oxygen <=> Zeinoxanthin + 2 Oxidized ferredoxin + H2O (R07530, EC 1.14.15.24). Catalysed by beta-carotene 3-hydroxylase: NLG42_00350.
4) Zeinoxanthin => Lutein. Reaction R07531. No gene is listed for this step.

Further reactions:
* 15-cis-Phytoene => all-trans-Phytofluene. 15-cis-Phytoene + Acceptor <=> all-trans-Phytofluene + Reduced acceptor (R09692, EC 1.3.99.28, 1.3.99.29, 1.3.99.31). Catalysed by phytoene desaturase: crtI (NLG42_00340).
* all-trans-Phytofluene => all-trans-zeta-Carotene. all-trans-Phytofluene + Acceptor <=> all-trans-zeta-Carotene + Reduced acceptor (R04787, EC 1.3.99.28, 1.3.99.29, 1.3.99.31). Catalysed by phytoene desaturase: crtI.
* all-trans-zeta-Carotene => all-trans-Neurosporene. all-trans-zeta-Carotene + Reduced acceptor + Oxygen <=> all-trans-Neurosporene + 2 H2O + Acceptor (R04798, EC 1.3.99.26, 1.3.99.28, 1.3.99.31). Catalysed by phytoene desaturase: crtI.
* all-trans-Neurosporene => Lycopene. all-trans-Neurosporene + Reduced acceptor + Oxygen <=> Lycopene + Acceptor + 2 H2O (R04800, EC 1.3.99.26, 1.3.99.31). Catalysed by phytoene desaturase: crtI.
* Canthaxanthin => Phoenicoxanthin. Canthaxanthin + 2 Reduced ferredoxin + H+ + Oxygen <=> Phoenicoxanthin + 2 Oxidized ferredoxin + H2O (R07568, EC 1.14.15.24). Catalysed by beta-carotene 3-hydroxylase: NLG42_00350.
* Phoenicoxanthin => Astaxanthin. Phoenicoxanthin + 2 Reduced ferredoxin + H+ + Oxygen <=> Astaxanthin + 2 Oxidized ferredoxin + H2O (R07572, EC 1.14.15.24). Catalysed by beta-carotene 3-hydroxylase: NLG42_00350.
* all-trans-Neurosporene <=> beta-Zeacarotene (R04801, EC 5.5.1.19). Catalysed by lycopene beta-cyclase: NLG42_04270.
* beta-Zeacarotene <=> 7,8-Dihydro-beta-carotene (R07856, EC 5.5.1.19). Catalysed by lycopene beta-cyclase: NLG42_04270.
* alpha-Cryptoxanthin => Lutein. alpha-Cryptoxanthin + 2 Reduced ferredoxin + H+ + Oxygen <=> Lutein + 2 Oxidized ferredoxin + H2O (R07851, EC 1.14.15.24). Catalysed by beta-carotene 3-hydroxylase: NLG42_00350.
* Echinenone => 3'-Hydroxyechinenone. Echinenone + 2 Reduced ferredoxin + H+ + Oxygen <=> 3'-Hydroxyechinenone + 2 Oxidized ferredoxin + H2O (R07561, EC 1.14.15.24). Catalysed by beta-carotene 3-hydroxylase: NLG42_00350.
* 3'-Hydroxyechinenone => Adonixanthin. 3'-Hydroxyechinenone + 2 Reduced ferredoxin + H+ + Oxygen <=> Adonixanthin + 2 Oxidized ferredoxin + H2O (R07569, EC 1.14.15.24). Catalysed by beta-carotene 3-hydroxylase: NLG42_00350.
* Echinenone => 3-Hydroxyechinenone. Echinenone + 2 Reduced ferredoxin + H+ + Oxygen <=> 3-Hydroxyechinenone + 2 Oxidized ferredoxin + H2O (R07562, EC 1.14.15.24). Catalysed by beta-carotene 3-hydroxylase: NLG42_00350.
* 3-Hydroxyechinenone => Adonixanthin. 3-Hydroxyechinenone + 2 Reduced ferredoxin + H+ + Oxygen <=> Adonixanthin + 2 Oxidized ferredoxin + H2O (R07570, EC 1.14.15.24). Catalysed by beta-carotene 3-hydroxylase: NLG42_00350.

Modules complete in this genome:
* Zeaxanthin biosynthesis, lycopene => beta-carotene => zeaxanthin (M01045)
